Organism: Marchantia polymorpha
Source: MapMan bin assignment (MapMan store resource 538)

Genes assigned to this bin (1):
- mapoly0160s0030

MapMan bin: Phytohormone action > jasmonic acid > biosynthesis > allene oxidase synthase (AOS)
Identifier: 11.7.1.3
Parent bin: Phytohormone action > jasmonic acid > biosynthesis
